A KEGG organism pathway
Organism: Ogataea parapolymorpha (Eukaryotes > Fungi > Ascomycetes > Pichiomycetes)
The steps and any description are KEGG's general ones. This genome's genes are matched to them by orthology.

Reactions:
L-Glutamate => L-Glutamyl 5-phosphate. ATP + L-Glutamate <=> ADP + L-Glutamyl 5-phosphate (R00239, EC 2.7.2.11). Catalysed by glutamate 5-kinase: HPODL_02811.
L-Glutamyl 5-phosphate => L-Glutamate 5-semialdehyde. L-Glutamate 5-semialdehyde + Orthophosphate + NADP+ <=> L-Glutamyl 5-phosphate + NADPH + H+ (R03313, EC 1.2.1.41). Catalysed by glutamate-5-semialdehyde dehydrogenase: HPODL_00783.

This pathway is Carbapenem biosynthesis - Ogataea parapolymorpha.
KEGG pathway opa00332
Class: Metabolism > Biosynthesis of other secondary metabolites

Carbapenems are broad-spectrum beta-lactam antibiotics, which are often considered as the antibiotics of last resort. A naturally occurring carbapenem, thienamycin, was first discovered in Streptomyces cattleya. This diagram shows how a simple carbapenem, carbapenem-3-carboxylate, is synthesized from malonyl-CoA and pyrroline-5-carboxylate. For structurally complex carbapenems, such as thienamycin, olivanic acid, epi-thienamycin and carbapenems of the OA-6129 group, uncertainty remains about the mechanism and timing for the inversion of the C-5 carbapenam bridgehead, the desaturation of the C-2/C-3 bond and the attachment of the C-2 and C-6 side chains.
